Pathway: Carbapenem biosynthesis - Sinomonas cyclohexanicum
KEGG pathway ccyc00332
Organism: Sinomonas cyclohexanicum (Prokaryotes > Bacteria > Actinomycetota > Sinomonas)
Genes are placed on KEGG's reference pathway by orthology. The organism may not use every step.
Class: Metabolism > Biosynthesis of other secondary metabolites

Reactions:
L-Glutamate => L-Glutamyl 5-phosphate. ATP + L-Glutamate <=> ADP + L-Glutamyl 5-phosphate (R00239, EC 2.7.2.11). Catalysed by glutamate 5-kinase: proB (SCMU_23010).
L-Glutamyl 5-phosphate => L-Glutamate 5-semialdehyde. L-Glutamate 5-semialdehyde + Orthophosphate + NADP+ <=> L-Glutamyl 5-phosphate + NADPH + H+ (R03313, EC 1.2.1.41). Catalysed by glutamate-5-semialdehyde dehydrogenase: proA (SCMU_23000).
